A KEGG organism pathway
Organism: Helcococcus ovis (Prokaryotes > Bacteria > other Bacillota > Helcococcus)
Genes are placed on KEGG's reference pathway by orthology. The organism may not use every step.

[Reaction sequence 1]
(1) D-Galactose <=> alpha-D-Galactose (R10619, EC 5.1.3.3). Catalysed by aldose 1-epimerase: EQF90_005590.
(2) alpha-D-Galactose => alpha-D-Galactose 1-phosphate. ATP + alpha-D-Galactose <=> ADP + alpha-D-Galactose 1-phosphate (R01092, EC 2.7.1.6). Catalysed by galactokinase: EQF90_006940.
(3) alpha-D-Galactose 1-phosphate + UDP-glucose <=> UDP-alpha-D-galactose + D-Glucose 1-phosphate. UDP-glucose + alpha-D-Galactose 1-phosphate <=> D-Glucose 1-phosphate + UDP-alpha-D-galactose (R00955, EC 2.7.7.12). Catalysed by UDPglucose--hexose-1-phosphate uridylyltransferase: galT (EQF90_006935).
(4) UDP-alpha-D-galactose <=> UDP-glucose. UDP-glucose <=> UDP-alpha-D-galactose (R00291, EC 5.1.3.2). Catalysed by UDP-glucose 4-epimerase: galE (EQF90_001365).

[Further reactions]
D-Tagatose 6-phosphate <=> D-Tagatose 1,6-bisphosphate. D-Tagatose 6-phosphate + ATP <=> D-Tagatose 1,6-bisphosphate + ADP (R03236, EC 2.7.1.11). Catalysed by 6-phosphofructokinase 1: pfkA (EQF90_001965); ATP-dependent phosphofructokinase / diphosphate-dependent phosphofructokinase: EQF90_005990.
D-Tagatose 1,6-bisphosphate <=> Glycerone phosphate + D-Glyceraldehyde 3-phosphate (R01069, EC 4.1.2.40). Catalysed by tagatose 1,6-diphosphate aldolase: EQF90_006180; tagatose 1,6-diphosphate aldolase GatY/KbaY: EQF90_005255.
D-Tagatose 6-phosphate <=> D-Tagatose 1,6-bisphosphate. CTP + D-Tagatose 6-phosphate <=> CDP + D-Tagatose 1,6-bisphosphate (R03237, EC 2.7.1.11). Catalysed by 6-phosphofructokinase 1: pfkA.
D-Tagatose 6-phosphate <=> D-Tagatose 1,6-bisphosphate. UTP + D-Tagatose 6-phosphate <=> UDP + D-Tagatose 1,6-bisphosphate (R03238, EC 2.7.1.11). Catalysed by 6-phosphofructokinase 1: pfkA.
D-Tagatose 6-phosphate <=> D-Tagatose 1,6-bisphosphate. ITP + D-Tagatose 6-phosphate <=> IDP + D-Tagatose 1,6-bisphosphate (R03239, EC 2.7.1.11). Catalysed by 6-phosphofructokinase 1: pfkA.
Galactitol => Galactitol 1-phosphate. Galactitol + Protein N(pi)-phospho-L-histidine <=> Galactitol 1-phosphate + Protein histidine (R05570, EC 2.7.1.200). Catalysed by galactitol PTS system EIIA component: EQF90_005270; galactitol PTS system EIIB component: EQF90_005260; galactitol PTS system EIIC component: EQF90_005265.
Lactose => alpha-D-Glucose + D-Galactose. Lactose + H2O <=> alpha-D-Glucose + D-Galactose (R01678, EC 3.2.1.23). Catalysed by beta-galactosidase: EQF90_005925.
alpha-D-Glucose <=> alpha-D-Glucose 6-phosphate. ATP + alpha-D-Glucose <=> ADP + alpha-D-Glucose 6-phosphate (R01786, EC 2.7.1.2). Catalysed by glucokinase: EQF90_002865, EQF90_005865.
Lactose => Lactose 6'-phosphate. Protein N(pi)-phospho-L-histidine + Lactose <=> Protein histidine + Lactose 6'-phosphate (R04393, EC 2.7.1.207). Catalysed by lactose PTS system EIIA component: EQF90_008175; lactose PTS system EIICB component: EQF90_008170.
Lactose 6'-phosphate => D-Galactose 6-phosphate. Lactose 6'-phosphate + H2O <=> beta-D-Glucose + D-Galactose 6-phosphate (R03256, EC 3.2.1.85). Catalysed by 6-phospho-beta-galactosidase: lacG (EQF90_008165).
D-Galactose 6-phosphate <=> D-Tagatose 6-phosphate (R03240, EC 5.3.1.26). Catalysed by galactose-6-phosphate isomerase: lacB (EQF90_008180), lacA (EQF90_008185).
Galactan => D-Galactose. Galactan + H2O <=> D-Galactose + Galactan (R01105, EC 3.2.1.23). Catalysed by beta-galactosidase: EQF90_005925.
Sucrose => D-Glucose + D-Fructose. Sucrose + H2O <=> D-Fructose + D-Glucose (R00801, EC 3.2.1.20). Catalysed by alpha-glucosidase: EQF90_007130.
D-Glucose 1-phosphate <=> UDP-glucose. UTP + D-Glucose 1-phosphate <=> Diphosphate + UDP-glucose (R00289, EC 2.7.7.9). Catalysed by UTP--glucose-1-phosphate uridylyltransferase: galU (EQF90_007355).
N-Acetyl-D-galactosamine => N-Acetyl-D-galactosamine 6-phosphate. N-Acetyl-D-galactosamine + Protein N(pi)-phospho-L-histidine <=> N-Acetyl-D-galactosamine 6-phosphate + Protein histidine (R08366, EC 2.7.1.-). Catalysed by N-acetylgalactosamine PTS system EIIA component: EQF90_007675, EQF90_003440; N-acetylgalactosamine PTS system EIIB component: EQF90_007665, agaB (EQF90_003425); N-acetylgalactosamine PTS system EIIC component: EQF90_007660, EQF90_003430; N-acetylgalactosamine PTS system EIID component: EQF90_007655, EQF90_003435.
D-Galactosamine 6-phosphate => D-Tagatose 6-phosphate. D-Galactosamine 6-phosphate + H2O <=> D-Tagatose 6-phosphate + Ammonia (R08365, EC 3.5.99.-). Catalysed by D-galactosamine 6-phosphate deaminase/isomerase: EQF90_003040.
D-Galactosamine => D-Galactosamine 6-phosphate. D-Galactosamine + Protein N(pi)-phospho-L-histidine <=> D-Galactosamine 6-phosphate + Protein histidine (R08367, EC 2.7.1.-). Catalysed by N-acetylgalactosamine PTS system EIIA component: EQF90_007675, EQF90_003440.

The pathway described above: Galactose metabolism - Helcococcus ovis
KEGG pathway hov00052
Class: Metabolism > Carbohydrate metabolism

[Modules complete in this genome]
Galactose degradation, Leloir pathway, galactose => alpha-D-glucose-1P (M00632)
UDP-Gal biosynthesis, Gal => UDP-Gal (M00554)
